Biosynthesis of various plant secondary metabolites - Corynebacterium sphenisci
KEGG pathway csph00999
Organism: Corynebacterium sphenisci (Prokaryotes > Bacteria > Actinomycetota > Corynebacterium)
Derived from the reference map by orthology, which does not show that the pathway is active here.
Class: Metabolism > Biosynthesis of other secondary metabolites

Reactions
  L-Methionine => S-Adenosyl-L-methionine. Orthophosphate + Diphosphate + S-Adenosyl-L-methionine <=> ATP + L-Methionine + H2O (R00177, EC 2.5.1.6). Catalysed by S-adenosylmethionine synthetase: CSPHI_06295.
  cis-beta-D-Glucosyl-2-hydroxycinnamate => cis-2-Hydroxycinnamate. cis-beta-D-Glucosyl-2-hydroxycinnamate + H2O <=> cis-2-Hydroxycinnamate + D-Glucose (R04998, EC 3.2.1.21). Catalysed by beta-glucosidase: CSPHI_05295.
